A KEGG organism pathway
Organism: Saimiri boliviensis boliviensis (Bolivian squirrel monkey) (Eukaryotes > Animals > Mammals > Primates)
The steps and any description are KEGG's general ones. This genome's genes are matched to them by orthology.

## Reactions
Succinate + Quinone => Fumarate + Hydroquinone. Quinone + Succinate <=> Hydroquinone + Fumarate (R02164, EC 1.3.5.1). Catalysed by succinate dehydrogenase (ubiquinone) flavoprotein subunit: SDHA (101049489); succinate dehydrogenase (ubiquinone) iron-sulfur subunit: SDHB (101044303); succinate dehydrogenase (ubiquinone) cytochrome b560 subunit: 101051329, SDHC (101052834); succinate dehydrogenase (ubiquinone) membrane anchor subunit: SDHD (101028994).
Ubiquinone + NADH + H+ => Ubiquinol + NAD+. Ubiquinone + NADH + H+ + 4 H+ <=> Ubiquinol + NAD+ + 4 H+ (R11945, EC 7.1.1.2). Catalysed by NADH-ubiquinone oxidoreductase chain 1: ND1 (13228911); NADH-ubiquinone oxidoreductase chain 2: ND2 (13228912); NADH-ubiquinone oxidoreductase chain 3: ND3 (13228918); NADH-ubiquinone oxidoreductase chain 4: ND4 (13228910); NADH-ubiquinone oxidoreductase chain 4L: ND4L (13228919); NADH-ubiquinone oxidoreductase chain 5: ND5 (13228907); NADH-ubiquinone oxidoreductase chain 6: ND6 (13228908); NADH dehydrogenase (ubiquinone) Fe-S protein 1: NDUFS1 (101037033); NADH dehydrogenase (ubiquinone) Fe-S protein 2: NDUFS2 (101049213); NADH dehydrogenase (ubiquinone) Fe-S protein 3: NDUFS3 (101031505); NADH dehydrogenase (ubiquinone) Fe-S protein 7: NDUFS7 (101027656); NADH dehydrogenase (ubiquinone) Fe-S protein 8: NDUFS8 (101027721); NADH dehydrogenase (ubiquinone) flavoprotein 1: NDUFV1 (101047545); NADH dehydrogenase (ubiquinone) flavoprotein 2: NDUFV2 (101044354).
Ubiquinone + Succinate <=> Ubiquinol + Fumarate (R13223, EC 1.3.5.1). Catalysed by succinate dehydrogenase (ubiquinone) flavoprotein subunit: SDHA; succinate dehydrogenase (ubiquinone) iron-sulfur subunit: SDHB.

## Other genes on the map
101027563: cytochrome b-c1 complex subunit 2, mitochondrial [K00415]
NDUFA5 (101027595): NADH dehydrogenase [ubiquinone] 1 alpha subcomplex subunit 5 [K03949]
PPA2 (101027866): inorganic pyrophosphatase 2, mitochondrial [K01507; EC 3.6.1.1]
NDUFA9 (101028201): NADH dehydrogenase [ubiquinone] 1 alpha subcomplex subunit 9, mitochondrial [K03953]
101028265: ubiquinol-cytochrome c reductase cytochrome c1 subunit [K00413]
NDUFB9 (101028411): NADH dehydrogenase [ubiquinone] 1 beta subcomplex subunit 9 [K03965]
NDUFA10 (101028433): NADH dehydrogenase [ubiquinone] 1 alpha subcomplex subunit 10, mitochondrial [K03954]
ATP5L (101028470): ATP synthase subunit g, mitochondrial [K02140]
ATP6V0D1 (101028542): V-type proton ATPase subunit d 1 [K02146]
101029246: ubiquinol-cytochrome c reductase subunit 10 [K00420]
101029354: F-type H+-transporting ATPase subunit d [K02138]
ATP6V0E2 (101029359): V-type proton ATPase subunit e 2 [K02153]
101029644: F-type H+-transporting ATPase subunit d [K02138]
NDUFB3 (101029660): NADH dehydrogenase [ubiquinone] 1 beta subcomplex subunit 3 [K03959]
101030201: V-type H+-transporting ATPase 16kDa proteolipid subunit [K02155]
101030516: NADH dehydrogenase (ubiquinone) 1 alpha/beta subcomplex 1, acyl-carrier protein [K03955]
ATP5B (101030792): ATP synthase subunit beta, mitochondrial [K02133; EC 7.1.2.2]
NDUFA3 (101030840): NADH dehydrogenase [ubiquinone] 1 alpha subcomplex subunit 3 [K03947]
ATP5J (101030869): ATP synthase-coupling factor 6, mitochondrial [K02131]
101031292: cytochrome c oxidase subunit 7a [K02270]
NDUFA4L2 (101031560): NADH dehydrogenase [ubiquinone] 1 alpha subcomplex subunit 4-like 2 [K03948]
101031595: F-type H+-transporting ATPase subunit f [K02130]
ATP5O (101032192): ATP synthase subunit O, mitochondrial [K02137]
ATP5C1 (101032905): ATP synthase subunit gamma, mitochondrial isoform X1 [K02136]
ATP6V1G2 (101032939): V-type proton ATPase subunit G 2 [K02152]
ATP6V1D (101033128): V-type proton ATPase subunit D [K02149]
101033270: cytochrome c [K08738]
ATP5D (101033378): ATP synthase subunit delta, mitochondrial [K02134]
NDUFB7 (101033565): NADH dehydrogenase [ubiquinone] 1 beta subcomplex subunit 7 [K03963]
101033949: ubiquinol-cytochrome c reductase subunit 7 [K00417]
NDUFB10 (101034007): NADH dehydrogenase [ubiquinone] 1 beta subcomplex subunit 10 [K03966]
101034412: cytochrome c [K08738]
101034432: cytochrome c oxidase subunit 4 [K02263]
NDUFB5 (101034513): NADH dehydrogenase [ubiquinone] 1 beta subcomplex subunit 5, mitochondrial [K03961]
ATP5G2 (101034795): ATP synthase F(0) complex subunit C2, mitochondrial [K02128]
101035051: NADH dehydrogenase (ubiquinone) 1 beta subcomplex subunit 11 [K11351]
101035057: cytochrome c oxidase subunit 6a [K02266]
101035084: ubiquinol-cytochrome c reductase subunit 8 [K00418]
NDUFV3 (101035145): NADH dehydrogenase [ubiquinone] flavoprotein 3, mitochondrial isoform X1 [K03944]
101035220: NADH dehydrogenase (ubiquinone) 1 alpha subcomplex subunit 5 [K03949]
ATP5G3 (101035317): ATP synthase F(0) complex subunit C3, mitochondrial [K02128]
ATP6V1G3 (101035408): LOW QUALITY PROTEIN: V-type proton ATPase subunit G 3 [K02152]
101035543: cytochrome c oxidase subunit 5b [K02265]
NDUFA8 (101035659): NADH dehydrogenase [ubiquinone] 1 alpha subcomplex subunit 8 [K03952]
NDUFAB1 (101035902): acyl carrier protein, mitochondrial [K03955]
NDUFA4 (101035938): cytochrome c oxidase subunit NDUFA4 [K03948]
ATP6V0A2 (101037096): LOW QUALITY PROTEIN: V-type proton ATPase 116 kDa subunit a isoform 2 [K02154]
101037219: cytochrome c oxidase subunit 8 [K02273]
NDUFA7 (101038075): NADH dehydrogenase [ubiquinone] 1 alpha subcomplex subunit 7 [K03951]
NDUFS4 (101039247): NADH dehydrogenase [ubiquinone] iron-sulfur protein 4, mitochondrial [K03937]
101039525: NADH dehydrogenase (ubiquinone) 1 beta subcomplex subunit 2 [K03958]
ATP5A1 (101039546): ATP synthase subunit alpha, mitochondrial [K02132]
101039563: F-type H+-transporting ATPase subunit d [K02138]
NDUFB11 (101039653): NADH dehydrogenase [ubiquinone] 1 beta subcomplex subunit 11, mitochondrial [K11351]
ATP6V0B (101039958): V-type proton ATPase 21 kDa proteolipid subunit [K03661]
101039974: cytochrome c oxidase subunit 4 [K02263]
101039979: NADH dehydrogenase (ubiquinone) 1 alpha subcomplex subunit 5 [K03949]
101040014: cytochrome c oxidase subunit 7a [K02270]
101040245: cytochrome c oxidase subunit 5a [K02264]
101040253: heme o synthase [K02257; EC 2.5.1.141]
ATP6AP1 (101041102): V-type proton ATPase subunit S1 [K03662]
ATP6V1A (101041261): V-type proton ATPase catalytic subunit A [K02145; EC 7.1.2.2]
101041549: cytochrome c oxidase assembly protein subunit 11 [K02258]
ATP5G1 (101041657): ATP synthase F(0) complex subunit C1, mitochondrial [K02128]
ATP6V0E1 (101042407): V-type proton ATPase subunit e 1 [K02153]
ATP5E (101042605): ATP synthase subunit epsilon, mitochondrial [K02135]
ATP6V1C1 (101042857): V-type proton ATPase subunit C 1 [K02148]
PPA1 (101043223): inorganic pyrophosphatase [K01507; EC 3.6.1.1]
ATP6V1B1 (101043270): V-type proton ATPase subunit B, kidney isoform [K02147]
ATP5H (101043332): ATP synthase subunit d, mitochondrial [K02138]
NDUFA12 (101044072): NADH dehydrogenase [ubiquinone] 1 alpha subcomplex subunit 12 [K11352]
101044387: F-type H+-transporting ATPase subunit O [K02137]
NDUFS5 (101044441): NADH dehydrogenase [ubiquinone] iron-sulfur protein 5 [K03938]
101044497: cytochrome b-c1 complex subunit 1, mitochondrial [K00414]
NDUFB6 (101044891): NADH dehydrogenase [ubiquinone] 1 beta subcomplex subunit 6 isoform X2 [K03962]
ATP6V1F (101044983): V-type proton ATPase subunit F [K02151]
ATP6V0A4 (101045262): V-type proton ATPase 116 kDa subunit a isoform 4 isoform X1 [K02154]
101045622: cytochrome c oxidase subunit 8 [K02273]
101046056: cytochrome c oxidase subunit 6b [K02267]
ATP6V1C2 (101046103): V-type proton ATPase subunit C 2 isoform X1 [K02148]
101046136: F-type H+-transporting ATPase subunit O [K02137]
101046257: heme a synthase [K02259; EC 1.17.99.9]
101046568: ubiquinol-cytochrome c reductase subunit 9 [K00419]
ATP5F1 (101046852): ATP synthase F(0) complex subunit B1, mitochondrial [K02127]
NDUFS6 (101047065): NADH dehydrogenase [ubiquinone] iron-sulfur protein 6, mitochondrial [K03939]
NDUFA11 (101047198): NADH dehydrogenase [ubiquinone] 1 alpha subcomplex subunit 11 [K03956]
ATP6V1H (101047328): V-type proton ATPase subunit H isoform X1 [K02144]
NDUFA13 (101047340): NADH dehydrogenase [ubiquinone] 1 alpha subcomplex subunit 13 [K11353]
ATP12A (101047397): potassium-transporting ATPase alpha chain 2 isoform X1 [K01544; EC 7.2.2.19]
ATP4A (101047734): potassium-transporting ATPase alpha chain 1 isoform X1 [K01542; EC 7.2.2.19]
101047790: V-type H+-transporting ATPase 16kDa proteolipid subunit [K02155]
101047978: cytochrome c oxidase subunit 7a [K02270]
101048324: cytochrome c oxidase subunit 6b [K02267]
101048570: ubiquinol-cytochrome c reductase subunit 6 [K00416]
ATP6V1G1 (101048930): V-type proton ATPase subunit G 1 [K02152]
NDUFB4 (101048990): NADH dehydrogenase [ubiquinone] 1 beta subcomplex subunit 4 [K03960]
101048999: cytochrome c oxidase subunit 7b [K02271]
ATP6V0A1 (101049040): V-type proton ATPase 116 kDa subunit a isoform 1 [K02154]
101049239: ubiquinol-cytochrome c reductase subunit 9 [K00419]
ATP6V1E1 (101050200): V-type proton ATPase subunit E 1 [K02150]
LHPP (101051135): phospholysine phosphohistidine inorganic pyrophosphate phosphatase [K11725; EC 3.6.1.1, 3.1.3.-]
NDUFC2 (101051211): NADH dehydrogenase [ubiquinone] 1 subunit C2 [K03968]
ATP4B (101051285): potassium-transporting ATPase subunit beta [K01543; EC 7.2.2.19]
NDUFB2 (101051290): NADH dehydrogenase [ubiquinone] 1 beta subcomplex subunit 2, mitochondrial isoform X1 [K03958]
ATP6V1B2 (101051309): V-type proton ATPase subunit B, brain isoform [K02147]
NDUFA6 (101051623): NADH dehydrogenase [ubiquinone] 1 alpha subcomplex subunit 6 [K03950]
101051648: ubiquinol-cytochrome c reductase iron-sulfur subunit [K00411; EC 7.1.1.8]
ATP6V1E2 (101052229): V-type proton ATPase subunit E 2 [K02150]
101052499: cytochrome c oxidase subunit 7b [K02271]
NDUFA2 (101052501): NADH dehydrogenase [ubiquinone] 1 alpha subcomplex subunit 2 isoform X2 [K03946]
ATP6V0C (101053104): V-type proton ATPase 16 kDa proteolipid subunit [K02155]
ATP6V0D2 (101053174): V-type proton ATPase subunit d 2 [K02146]
NDUFA1 (101053450): NADH dehydrogenase [ubiquinone] 1 alpha subcomplex subunit 1 [K03945]
101053452: cytochrome c oxidase assembly protein subunit 17 [K02260]
101053685: cytochrome c oxidase subunit 6b [K02267]
TCIRG1 (101053813): V-type proton ATPase 116 kDa subunit a isoform 3 isoform X1 [K02154]
104650017: cytochrome c oxidase subunit 7c [K02272]
NDUFB8 (104650487): NADH dehydrogenase [ubiquinone] 1 beta subcomplex subunit 8, mitochondrial isoform X1 [K03964]
104651513: cytochrome c oxidase subunit 6c [K02268]
104652045: cytochrome c oxidase subunit 6a [K02266]
ATP5J2 (104652365): ATP synthase subunit f, mitochondrial [K02130]
104652594: NADH dehydrogenase (ubiquinone) 1 alpha subcomplex subunit 5 [K03949]
104653005: cytochrome c oxidase subunit 7a [K02270]
104653108: F-type H+-transporting ATPase subunit g [K02140]
104653297: NADH dehydrogenase (ubiquinone) 1 alpha subcomplex subunit 5 [K03949]
CYTB (13228909): cytochrome b [K00412]
COX1 (13228913): cytochrome c oxidase subunit I [K02256; EC 7.1.1.9]
COX2 (13228914): cytochrome c oxidase subunit II [K02261]
ATP8 (13228915): ATP synthase F0 subunit 8 [K02125]
ATP6 (13228916): ATP synthase F0 subunit 6 [K02126]
COX3 (13228917): cytochrome c oxidase subunit III [K02262]

## Compounds on the reference map, across all species
H2O; ATP; NAD+; NADH; Oxygen; ADP; Orthophosphate; Diphosphate; Succinate; H+; Fumarate; Triphosphate

This pathway is Oxidative phosphorylation - Saimiri boliviensis boliviensis (Bolivian squirrel monkey).
KEGG pathway sbq00190
Class: Metabolism > Energy metabolism

## Modules complete in this genome
NADH:ubiquinone oxidoreductase, mitochondria (M00142)
NADH dehydrogenase (ubiquinone) Fe-S protein/flavoprotein complex, mitochondria (M00143)
NADH dehydrogenase (ubiquinone) 1 alpha subcomplex (M00146)
Succinate dehydrogenase (ubiquinone) (M00148)
Cytochrome bc1 complex respiratory unit (M00151)
Cytochrome bc1 complex (M00152)
Cytochrome c oxidase (M00154)
V-type ATPase, eukaryotes (M00160)
